EMBL GEMs Rickettsia buchneri ISO7: NAD Metabolism
Organism: Rickettsia buchneri ISO7
3 reactions and 1 gene.
The model file names no subsystems; reactions are grouped by the subsystem or pathway that their identifiers have in BiGG, VMH, KEGG or MetaCyc, so a group may be only a fragment of its pathway.

- H2O + NMN => Phosphate + N Ribosylnicotinamide C11H15N2O5 in the cytosol. Nicotinamide ribonucleotide phosphohydrolase (EC 3.1.3.5), encoded by WP_008579809.1.
- ATP + Nicotinate D-ribonucleoside => ADP + H+ + Nicotinate D-ribonucleotide in the cytosol. Nicotinate D-ribonucleotide synthase (ATP) (EC 2.7.1.173), encoded by WP_008579809.1.
- H2O + Nicotinate D-ribonucleotide => Phosphate + Nicotinate D-ribonucleoside in the cytosol. 5'-nucleotidase (EC 3.1.3.5), no gene assigned.